Protein export - Prionailurus bengalensis (leopard cat)
KEGG pathway pbg03060
Organism: Prionailurus bengalensis (leopard cat) (Eukaryotes > Animals > Mammals > Carnivora)
Projected from a reference pathway through KEGG orthologs, so not all of it need apply to this organism.
Class: Genetic Information Processing > Folding, sorting and degradation

[Genes]
- GET3 (122486927): ATPase GET3 [K01551; EC 7.3.2.7, 7.3.-.-]
- SRP14 (122468791): signal recognition particle subunit SRP14 [K03104]
- SRP19 (122492033): signal recognition particle subunit SRP19 [K03105]
- SRP54 (122469000): signal recognition particle 54 kDa protein isoform X1 [K03106; EC 3.6.5.4]
- SRP68 (122486109): signal recognition particle subunit SRP68 [K03107]
- SRP72 (122497382): signal recognition particle subunit SRP72 [K03108]
- SRP9 (122476550): signal recognition particle subunit SRP9 [K03109]
- OXA1L (122468870): YidC/Oxa1 family membrane protein insertase [K03217]
- SEC61G (122487676): protein transport protein Sec61 subunit gamma [K07342]
- 122492059: protein transport protein Sec61 subunit gamma-like [K07342]
- SEC61B (122475347): protein transport protein Sec61 subunit beta [K09481]
- HSPA5 (122475180): endoplasmic reticulum chaperone BiP [K09490; EC 5.6.1.10]
- SEC63 (122489830): translocation protein SEC63 [K09540]
- IMMP1L (122483658): mitochondrial inner membrane protease subunit 1 [K09647; EC 3.4.21.-]
- IMMP2L (122488113): mitochondrial inner membrane protease subunit 2 [K09648; EC 3.4.21.-]
- SEC61A2 (122472411): protein transport protein Sec61 subunit alpha isoform X1 [K10956]
- SEC61A1 (122487591): protein transport protein Sec61 subunit alpha [K10956]
- SEC62 (122491745): translocation protein SEC62 [K12275]
- SPCS1 (122487318): signal peptidase complex subunit 1 [K12946; EC 3.4.-.-]
- SPCS2 (122483340): signal peptidase complex subunit 2 [K12947; EC 3.4.-.-]
- SPCS3 (122470389): signal peptidase complex subunit 3 [K12948; EC 3.4.-.-]
- SEC11A (122468220): signal peptidase complex catalytic subunit SEC11A isoform X1 [K13280; EC 3.4.21.89]
- SEC11C (122470808): signal peptidase complex catalytic subunit SEC11C [K13280; EC 3.4.21.89]
- SRPRA (122483126): signal recognition particle receptor subunit alpha [K13431]
- SGTA (122486658): small glutamine-rich tetratricopeptide repeat-containing protein alpha [K16365]
- GET1 (122491159): guided entry of tail-anchored proteins factor 1 isoform X1 [K22384]
- GET4 (122471197): Golgi to ER traffic protein 4 homolog [K23387]
- UBL4A (122477848): ubiquitin-like protein 4A [K23388]
- UBL4B (122479628): ubiquitin-like protein 4B [K23388]
- BAG6 (122478225): large proline-rich protein BAG6 [K23390]
- TMEM208 (122494376): SRP-independent targeting protein 2 [K27164]
